Phosphate and sulfur in Ochrobactrum pseudogrignonense K8
Subsystem of EMBL GEMs Ochrobactrum pseudogrignonense K8, a genome-scale metabolic model of Ochrobactrum pseudogrignonense K8. It holds 7 reactions and 1 gene.
The model file names no subsystems; reactions are grouped by the subsystem or pathway that their identifiers have in BiGG, VMH, KEGG or MetaCyc, so a group may be only a fragment of its pathway.

1. FMN dependent monooxygenase  ethanesulfonate
   O2 + Ethanesulfonate + Flavin mononucleotide reduced => Acetaldehyde + FMN + H+ + H2O + Sulfite  (cytosol)
   Genes: WP_064321671.1

2. FmnRD dependent monooxygenase  methanesulfonate
   Methanesulfonate + O2 + Flavin mononucleotide reduced => Formaldehyde + FMN + H+ + H2O + Sulfite  (cytosol)
   Genes: WP_064321671.1

3. FMN dependent monooxygenase  butanesulfonate
   O2 + Butanesulfonate + Flavin mononucleotide reduced => Butanal + FMN + H+ + H2O + Sulfite  (cytosol)
   Genes: WP_064321671.1

4. FMN dependent monooxygenase  hexanesulfonate
   O2 + Flavin mononucleotide reduced + Hexanesulfonate => FMN + H+ + H2O + Sulfite + Hexanal  (cytosol)
   Genes: WP_064321671.1

5. FMN dependent monooxygenase  taurine
   O2 + Taurine + Flavin mononucleotide reduced => FMN + H+ + H2O + Sulfite + Aminoacetaldehyde  (cytosol)
   Genes: WP_064321671.1

6. FMN dependent monooxygenase  sulfoacetate
   O2 + Flavin mononucleotide reduced + Sulfoacetate => FMN + Glyoxylate + H+ + H2O + Sulfite  (cytosol)
   Genes: WP_064321671.1

7. FMN dependent monooxygenase  isethionate
   O2 + Flavin mononucleotide reduced + Isethionate => FMN + Glycolaldehyde + H+ + H2O + Sulfite  (cytosol)
   Genes: WP_064321671.1